Organism: Homo sapiens

Components:
- C8A (Complement component C8 alpha chain, UniProt P07357)
- CCR1 (C-C chemokine receptor type 1, UniProt P32246)
- INPP1 (Inositol polyphosphate 1-phosphatase, UniProt P49441)
- AMPD3 (AMP deaminase 3, UniProt Q01432)
- EPHX3 (Epoxide hydrolase 3, UniProt Q9H6B9)
- CWH43 (PGAP2-interacting protein, UniProt Q9H720)

hu.MAP: huMAP3_05479.1
Evidence: machine learning method evidence used in automatic assertion (ECO:0008004)

Complex: Predicted complex AMPD3-C8A-CCR1-CWH43 and others
Complex Portal accession: CPX-21418